One subsystem of EMBL GEMs Actinosynnema mirum DSM 43827, a genome-scale metabolic model of Actinosynnema mirum DSM 43827: 15 reactions and 13 genes.
The model file names no subsystems; reactions are grouped by the subsystem or pathway that their identifiers have in BiGG, VMH, KEGG or MetaCyc, so a group may be only a fragment of its pathway.

1. Alkaline phosphatase  Dihydroneopterin, EC 3.1.3.1
   2-Amino-4-hydroxy-6-(erythro-1,2,3-trihydroxypropyl)dihydropteridine triphosphate + 3 H2O → Dihydroneopterin + 2 H+ + 3 Phosphate  (cytosol)
   Genes: WP_015800677.1

2. Glycolaldehyde dehydrogenase, EC 1.2.1.21
   Glycolaldehyde + H2O + NAD+ → Glycolate + 2 H+ + NADH  (cytosol)
   Genes: WP_015801607.1

3. 2-amino-4-hydroxy-6-hydroxymethyldihydropteridine diphosphokinase
   ATP + 2 Amino 4 hydroxy 6 hydroxymethyl 7 8 dihydropteridine → AMP + H+ + 2 Amino 4 hydroxy 6 hydroxymethyl 7 8 dihydropteridine diphosphate  (cytosol)
   Genes: WP_012782949.1

4. Dihydropteroate synthase, EC 2.5.1.15
   4-Aminobenzoate + 2 Amino 4 hydroxy 6 hydroxymethyl 7 8 dihydropteridine diphosphate → Dihydropteroate + Diphosphate  (cytosol)
   Genes: WP_012782947.1 or WP_012783401.1

5. Aminomethyltransferase, EC 2.1.2.10
   5-Formyltetrahydrofolate + H+ → H2O + 5,10-Methenyltetrahydrofolate  (cytosol)
   Genes: WP_012783252.1 or WP_015804360.1

6. Methenyltetrahydrofolate cyclohydrolase, EC 3.5.4.9
   H2O + 5,10-Methenyltetrahydrofolate ⇌ 10-Formyltetrahydrofolate + H+  (cytosol)
   Genes: WP_015802765.1 or WP_015805182.1

7. Formyltetrahydrofolate deformylase, EC 3.5.1.10
   10-Formyltetrahydrofolate + H2O → Formate + H+ + 5,6,7,8-Tetrahydrofolate  (cytosol)
   Genes: WP_015805439.1

8. Glycine Cleavage System, EC 2.1.2.10
   Glycine + NAD+ + 5,6,7,8-Tetrahydrofolate → CO2 + 5,10-Methylenetetrahydrofolate + NADH + Ammonium  (cytosol)
   Genes: WP_015804061.1

9. Methylenetetrahydrofolate dehydrogenase (NADP), EC 1.5.1.5
   5,10-Methylenetetrahydrofolate + NADP+ ⇌ 5,10-Methenyltetrahydrofolate + NADPH  (cytosol)
   Genes: WP_015802765.1 or WP_015805182.1

10. Tetrahydrofolate aminomethyltransferase, EC 2.1.2.10
   H2O + 5,10-Methenyltetrahydrofolate → 5-Formyltetrahydrofolate + H+  (cytosol)

11. 5 formethyltetrahydrofolate cyclo ligase, EC 6.3.3.2
   5-Formyltetrahydrofolate + ATP → ADP + 5,10-Methenyltetrahydrofolate + Phosphate  (cytosol)
   Genes: WP_012783252.1

12. Methylenetetrahydrofolate dehydrogenase  NAD, EC 1.5.1.15
   5,10-Methylenetetrahydrofolate + NAD+ → 5,10-Methenyltetrahydrofolate + NADH  (cytosol)
   Genes: WP_015805182.1 or WP_015805699.1

13. 5,10-methylenetetrahydrofolate reductase (NADH), EC 1.5.1.20
   2 H+ + 5,10-Methylenetetrahydrofolate + NADH → 5-Methyltetrahydrofolate + NAD+  (cytosol)
   Genes: WP_015800243.1

14. 5,10-methylenetetrahydrofolate reductase (NADH), EC 1.5.1.20
   H+ + 5,10-Methylenetetrahydrofolate + NADH → 5-Methyltetrahydrofolate + NAD+  (cytosol)
   Genes: WP_015800243.1

15. 5 10 methylenetetrahydrofolatereductase  NADPH, EC 1.5.1.20
   2 H+ + 5,10-Methylenetetrahydrofolate + NADPH → 5-Methyltetrahydrofolate + NADP+  (cytosol)
   Genes: WP_015800243.1

Subsystem: Folate Metabolism